Protein homeostasis > proteolysis > metallopeptidase activities > carboxypeptidase activities
Oryza alta, MapMan bin assignment (PLAZA 5.0)

Identifier: 19.4.5.7
Parent bin: Protein homeostasis > proteolysis > metallopeptidase activities
Child terms with annotated genes: Protein homeostasis > proteolysis > metallopeptidase activities > carboxypeptidase activities > M14-class carboxypeptidase (2); Protein homeostasis > proteolysis > metallopeptidase activities > carboxypeptidase activities > M14-class carboxypeptidase (SOL) (2); Protein homeostasis > proteolysis > metallopeptidase activities > carboxypeptidase activities > M28-class carboxypeptidase (15)

Protein homeostasis > proteolysis > metallopeptidase activities > carboxypeptidase activities > M14-class carboxypeptidase (2):
GWHGAZTO016309 GWHGAZTO068036

Protein homeostasis > proteolysis > metallopeptidase activities > carboxypeptidase activities > M14-class carboxypeptidase (SOL) (2):
GWHGAZTO036891, GWHGAZTO085785

Protein homeostasis > proteolysis > metallopeptidase activities > carboxypeptidase activities > M28-class carboxypeptidase (15):
- GWHGAZTO004960
- GWHGAZTO004961
- GWHGAZTO004999
- GWHGAZTO005000
- GWHGAZTO027060
- GWHGAZTO027061
- GWHGAZTO030523
- GWHGAZTO043281
- GWHGAZTO057292
- GWHGAZTO057293
- GWHGAZTO057319
- GWHGAZTO057320
- GWHGAZTO076932
- GWHGAZTO080173
- GWHGAZTO090809
